# Aminoacyl-tRNA biosynthesis - Neptunomonas japonica
KEGG pathway njp00970
Organism: Neptunomonas japonica (Prokaryotes > Bacteria > other Gammaproteobacteria > Neptunomonas)
Genes are placed on KEGG's reference pathway by orthology. The organism may not use every step.
Only part of this genome's gene assignments is listed here.
Class: Genetic Information Processing > Translation

[Reactions]
  L-Tyrosine => L-Tyrosyl-tRNA(Tyr). ATP + L-Tyrosine + tRNA(Tyr) <=> AMP + Diphosphate + L-Tyrosyl-tRNA(Tyr) (R02918, EC 6.1.1.1). Catalysed by tyrosyl-tRNA synthetase: tyrS (NEJAP_3583).
  L-Alanine => L-Alanyl-tRNA. ATP + L-Alanine + tRNA(Ala) <=> AMP + Diphosphate + L-Alanyl-tRNA (R03038, EC 6.1.1.7). Catalysed by alanyl-tRNA synthetase: alaS (NEJAP_0652).
  L-Arginine => L-Arginyl-tRNA(Arg). ATP + L-Arginine + tRNA(Arg) <=> AMP + Diphosphate + L-Arginyl-tRNA(Arg) (R03646, EC 6.1.1.19). Catalysed by arginyl-tRNA synthetase: argS (NEJAP_0347).
  L-Asparaginyl-tRNA(Asn) => L-Aspartyl-tRNA(Asn). L-Asparaginyl-tRNA(Asn) + L-Glutamate + Orthophosphate + ADP <=> L-Aspartyl-tRNA(Asn) + L-Glutamine + ATP + H2O (R04212, EC 6.3.5.6). Catalysed by aspartyl-tRNA(Asn)/glutamyl-tRNA(Gln) amidotransferase subunit A: NEJAP_2789; aspartyl-tRNA(Asn)/glutamyl-tRNA(Gln) amidotransferase subunit B: gatB (NEJAP_2790); aspartyl-tRNA(Asn)/glutamyl-tRNA(Gln) amidotransferase subunit C: gatC (NEJAP_2788).
  L-Cysteine => L-Cysteinyl-tRNA(Cys). ATP + L-Cysteine + tRNA(Cys) <=> AMP + Diphosphate + L-Cysteinyl-tRNA(Cys) (R03650, EC 6.1.1.16). Catalysed by cysteinyl-tRNA synthetase: cysS (NEJAP_1644).
  L-Glutamine => Glutaminyl-tRNA. ATP + L-Glutamine + tRNA(Gln) <=> AMP + Diphosphate + Glutaminyl-tRNA (R03652, EC 6.1.1.18). Catalysed by glutaminyl-tRNA synthetase: glnS (NEJAP_1848).
  Glutaminyl-tRNA => L-Glutamyl-tRNA(Gln). Glutaminyl-tRNA + L-Glutamate + Orthophosphate + ADP <=> L-Glutamyl-tRNA(Gln) + L-Glutamine + ATP + H2O (R03905, EC 6.3.5.7). Catalysed by aspartyl-tRNA(Asn)/glutamyl-tRNA(Gln) amidotransferase subunit A: NEJAP_2789; aspartyl-tRNA(Asn)/glutamyl-tRNA(Gln) amidotransferase subunit B: gatB; aspartyl-tRNA(Asn)/glutamyl-tRNA(Gln) amidotransferase subunit C: gatC.
  Glycine => Glycyl-tRNA(Gly). ATP + Glycine + tRNA(Gly) <=> AMP + Diphosphate + Glycyl-tRNA(Gly) (R03654, EC 6.1.1.14). Catalysed by glycyl-tRNA synthetase alpha chain: glyQ (NEJAP_0015); glycyl-tRNA synthetase beta chain: glyS (NEJAP_0014).
  L-Histidine => L-Histidyl-tRNA(His). ATP + L-Histidine + tRNA(His) <=> AMP + Diphosphate + L-Histidyl-tRNA(His) (R03655, EC 6.1.1.21). Catalysed by histidyl-tRNA synthetase: hisS (NEJAP_3032).
  L-Isoleucine => L-Isoleucyl-tRNA(Ile). ATP + L-Isoleucine + tRNA(Ile) <=> AMP + Diphosphate + L-Isoleucyl-tRNA(Ile) (R03656, EC 6.1.1.5). Catalysed by isoleucyl-tRNA synthetase: ileS (NEJAP_3369).
  L-Leucine => L-Leucyl-tRNA. ATP + L-Leucine + tRNA(Leu) <=> AMP + Diphosphate + L-Leucyl-tRNA (R03657, EC 6.1.1.4). Catalysed by leucyl-tRNA synthetase: NEJAP_0517.
  L-Lysine => L-Lysyl-tRNA. ATP + L-Lysine + tRNA(Lys) <=> AMP + Diphosphate + L-Lysyl-tRNA (R03658, EC 6.1.1.6). Catalysed by lysyl-tRNA synthetase, class II: lysS (NEJAP_3077).
  L-Methionine => L-Methionyl-tRNA. ATP + L-Methionine + tRNA(Met) <=> AMP + Diphosphate + L-Methionyl-tRNA (R03659, EC 6.1.1.10). Catalysed by methionyl-tRNA synthetase: metG (NEJAP_2574).
  L-Methionyl-tRNA + 10-Formyltetrahydrofolate <=> Tetrahydrofolate + N-Formylmethionyl-tRNA (R03940, EC 2.1.2.9). Catalysed by methionyl-tRNA formyltransferase: fmt (NEJAP_0020).
  L-Phenylalanine => L-Phenylalanyl-tRNA(Phe). ATP + L-Phenylalanine + tRNA(Phe) <=> AMP + Diphosphate + L-Phenylalanyl-tRNA(Phe) (R03660, EC 6.1.1.20). Catalysed by phenylalanyl-tRNA synthetase alpha chain: pheS (NEJAP_2639); phenylalanyl-tRNA synthetase beta chain: pheT (NEJAP_2638).
  L-Proline => L-Prolyl-tRNA(Pro). ATP + L-Proline + tRNA(Pro) <=> AMP + Diphosphate + L-Prolyl-tRNA(Pro) (R03661, EC 6.1.1.15). Catalysed by prolyl-tRNA synthetase: proS (NEJAP_1996).
  L-Serine => L-Seryl-tRNA(Ser). ATP + L-Serine + tRNA(Ser) <=> AMP + Diphosphate + L-Seryl-tRNA(Ser) (R03662, EC 6.1.1.11). Catalysed by seryl-tRNA synthetase: serS (NEJAP_2013).
  L-Threonine => L-Threonyl-tRNA(Thr). ATP + L-Threonine + tRNA(Thr) <=> AMP + Diphosphate + L-Threonyl-tRNA(Thr) (R03663, EC 6.1.1.3). Catalysed by threonyl-tRNA synthetase: thrS (NEJAP_2643).
  L-Tryptophan => L-Tryptophanyl-tRNA(Trp). ATP + L-Tryptophan + tRNA(Trp) <=> AMP + Diphosphate + L-Tryptophanyl-tRNA(Trp) (R03664, EC 6.1.1.2). Catalysed by tryptophanyl-tRNA synthetase: trpS (NEJAP_0997).
  L-Valine => L-Valyl-tRNA(Val). ATP + L-Valine + tRNA(Val) <=> AMP + Diphosphate + L-Valyl-tRNA(Val) (R03665, EC 6.1.1.9). Catalysed by valyl-tRNA synthetase: NEJAP_3093.
  L-Aspartate => L-Aspartyl-tRNA(Asp). tRNA(Asp) + L-Aspartate + ATP <=> L-Aspartyl-tRNA(Asp) + Diphosphate + AMP (R05577, EC 6.1.1.12). Catalysed by aspartyl-tRNA synthetase: aspS (NEJAP_2181).
  L-Glutamate => L-Glutamyl-tRNA(Glu). tRNA(Glu) + L-Glutamate + ATP <=> L-Glutamyl-tRNA(Glu) + Diphosphate + AMP (R05578, EC 6.1.1.17). Catalysed by glutamyl-tRNA synthetase: gltX (NEJAP_1218).
  L-Serine => L-Seryl-tRNA(Sec). ATP + L-Serine + tRNA(Sec) <=> AMP + Diphosphate + L-Seryl-tRNA(Sec) (R08218, EC 6.1.1.11). Catalysed by seryl-tRNA synthetase: serS.

[Other genes on the map]
  NEJAP_t23: tRNA-Asp [K14221]
  NEJAP_t16: tRNA Cys [K14222]
  NEJAP_t03: tRNA-Phe [K14231]
  NEJAP_t40: tRNA-Pro [K14232]
  NEJAP_t57: tRNA Trp [K14235]
